Pathway: Fructose and mannose metabolism - Mycoplasma mycoides subsp. mycoides izsam_mm5713
KEGG pathway mmyi00051
Organism: Mycoplasma mycoides subsp. mycoides izsam_mm5713 (Prokaryotes > Bacteria > Mycoplasmatota > Mycoplasma)
Derived from the reference map by orthology, which does not show that the pathway is active here.
Class: Metabolism > Carbohydrate metabolism

Reactions:
- D-Fructose 6-phosphate <=> D-Mannose 6-phosphate. D-Mannose 6-phosphate <=> D-Fructose 6-phosphate (R00772, EC 5.3.1.8). Catalysed by mannose-6-phosphate isomerase: yvyI (mycmycITA_00533).
- D-Fructose 6-phosphate => D-Fructose 1,6-bisphosphate. ATP + D-Fructose 6-phosphate <=> ADP + D-Fructose 1,6-bisphosphate (R00756, EC 2.7.1.11). Catalysed by 6-phosphofructokinase 1: pfkA (mycmycITA_00287).
- D-Fructose 1,6-bisphosphate <=> D-Glyceraldehyde 3-phosphate. D-Fructose 1,6-bisphosphate <=> Glycerone phosphate + D-Glyceraldehyde 3-phosphate (R01068, EC 4.1.2.13). Catalysed by fructose-bisphosphate aldolase, class II: fba_1 (mycmycITA_00155).
- D-Glyceraldehyde 3-phosphate <=> Glycerone phosphate (R01015, EC 5.3.1.1). Catalysed by triosephosphate isomerase (TIM): tpiA (mycmycITA_00863).
- D-Fructose 1-phosphate <=> Glycerone phosphate + D-Glyceraldehyde (R02568, EC 4.1.2.13). Catalysed by fructose-bisphosphate aldolase, class II: fba_1.
- D-Fructose 1-phosphate => D-Fructose 1,6-bisphosphate. ATP + D-Fructose 1-phosphate <=> ADP + D-Fructose 1,6-bisphosphate (R13203, EC 2.7.1.56). Catalysed by 1-phosphofructokinase: pfkB (mycmycITA_00684), lacC (mycmycITA_00872).
- D-Fructose => D-Fructose 1-phosphate. Protein N(pi)-phospho-L-histidine + D-Fructose <=> Protein histidine + D-Fructose 1-phosphate (R03232, EC 2.7.1.202). Catalysed by fructose PTS system EIIA component: mycmycITA_00882; fructose PTS system EIIBC or EIIC component: mycmycITA_00871.
- Sorbitol 6-phosphate <=> D-Fructose 6-phosphate. Sorbitol 6-phosphate + NAD+ <=> D-Fructose 6-phosphate + NADH + H+ (R07133, EC 1.1.1.140). Catalysed by sorbitol-6-phosphate 2-dehydrogenase: mycmycITA_00020.
- D-Allose 6-phosphate <=> D-Allulose 6-phosphate (R09030, EC 5.3.1.6). Catalysed by ribose 5-phosphate isomerase B: mycmycITA_00945.
- D-Mannitol 1-phosphate <=> D-Fructose 6-phosphate. D-Mannitol 1-phosphate + NAD+ <=> D-Fructose 6-phosphate + NADH + H+ (R00758, EC 1.1.1.17). Catalysed by mannitol-1-phosphate 5-dehydrogenase: mtlD (mycmycITA_00017).
- Mannitol => D-Mannitol 1-phosphate. Protein N(pi)-phospho-L-histidine + Mannitol <=> Protein histidine + D-Mannitol 1-phosphate (R02704, EC 2.7.1.197). Catalysed by mannitol PTS system EIIA component: mycmycITA_00019; mannitol PTS system EIICBA or EIICB component: mtlA (mycmycITA_00021).
